Transferases: transferring sulfur-containing groups (EC 2.8) in the metabolic network seed_Seed269799_3 of Geobacter metallireducens (strain ATCC 53774 / DSM 7210 / GS-15)

- acetyl-CoA: 4-hydroxybutanoate CoA transferase (rxn03641): acetyl-CoA + 4-hydroxybutanoate <=> 4-hydroxybutanoyl-CoA + acetate [cytoplasm]. Genes: peg.1667 or peg.3270 or peg.3280. EC 2.8.3.-, 2.8.3.M6
- Biotin synthase (rxn08180): (4R,5S)-dethiobiotin + sulfur + S-adenosyl-L-methionine => 5'-deoxyadenosine + biotin + H(+) + L-methionine [cytoplasm]. Genes: peg.1421. EC 2.8.1.6
- succinyl-CoA:acetoacetate CoA-transferase (rxn00290): acetoacetyl-CoA + succinate <=> succinyl-CoA + acetoacetate [cytoplasm]. Genes: peg.3272 and peg.3273. EC 2.8.3.5
